Organism: Vanderwaltozyma polyspora DSM 70294. Proteins placed by automatic annotation (unreviewed entries).

Sub-pathway: D-ribose 5-phosphate from beta-D-ribopyranose
Step 2 of 2: ribokinase (EC 2.7.1.15). Genes: RBK1 (Kpol_2001p53, A7TGT5)
  D-ribose + ATP = D-ribose 5-phosphate + ADP + H(+) [RHEA:13697]

Pathway: D-ribose degradation (carbohydrate metabolism) in Vanderwaltozyma polyspora DSM 70294.
